Organism: Olea europaea

Inferred computationally, by protein orthology, from the curated rice pathway; names of forms and residue numbers follow that pathway's proteins.

Steps, following the curated links (steps without a link are placed after those that make their inputs):

1. phosphomethylpyrimidine kinase
Inputs: hydroxymethylpyrimidine phosphate + ATP
Outputs: 4-amino-5-hydroxymethyl-2-methylpyrimidine-pyrophosphate + ADP
Location: cytosol
Catalysed by: OE9A066637, phosphomethylpyrimidine kinase activity (EC 2.7.4.7)
Where:
  hydroxymethylpyrimidine phosphate = 4-amino-2-methyl-5-phosphooxymethylpyrimidine
  4-amino-5-hydroxymethyl-2-methylpyrimidine-pyrophosphate = 4-amino-2-methyl-5-diphosphooxymethylpyrimidine
Next: step 2

2. thiamine-phosphate diphosphorylase
Inputs: 4-methyl-5-(beta-hydroxyethyl)thiazole phosphate + 4-amino-5-hydroxymethyl-2-methylpyrimidine-pyrophosphate
Outputs: TMP + PPi
Location: cytosol
Catalysed by: OE9A066637, thiamine-phosphate diphosphorylase activity (EC 2.5.1.3)
Where:
  4-methyl-5-(beta-hydroxyethyl)thiazole phosphate = 4-methyl-5-(2-phosphonooxyethyl)thiazole
  TMP = thiamine(1+) monophosphate

3. 1-deoxy-D-xylulose-5-phosphate synthase
Inputs: D-glyceraldehyde-3-phosphate + PYR
Outputs: 1-deoxy-D-xylulose 5-phosphate + CO2
Location: cytosol
Catalysed by: 1-deoxy-D-xylulose-5-phosphate synthase, 1-deoxy-D-xylulose-5-phosphate synthase activity (EC 2.2.1.7)
Where:
  D-glyceraldehyde-3-phosphate = glyceraldehyde 3-phosphate
  PYR = pyruvate
  1-deoxy-D-xylulose-5-phosphate synthase = any of Homologues of transketolase (LOC_OS05G33840.1), OE9A060863
  Homologues of transketolase (LOC_OS05G33840.1) = any of OE9A087451, OE9A038816, OE9A054983
Leads on, in another pathway, to: 2-C-methyl-D-erythritol-4-phosphate+NADP+->1-deoxy-D-xylulose 5-phosphate+NADPH

Genes (5): OE9A038816, OE9A054983, OE9A060863, OE9A066637, OE9A087451

Pathway: Thiamine biosynthesis
Plant Reactome R-OEU-1119629; GO: thiamine biosynthetic process (GO:0009228)

Part of: Cofactor biosyntheses